4-amino-4-deoxy-alpha-L-arabinose undecaprenyl phosphate biosynthesis in Candidatus Pantoea floridensis

Class: Glycolipid biosynthesis. Proteins placed by automatic annotation (unreviewed entries).

Sub-pathway: 4-amino-4-deoxy-alpha-L-arabinose undecaprenyl phosphate from UDP-4-deoxy-4-formamido-beta-L-arabinose and undecaprenyl phosphate
Step 1 of 2: undecaprenyl-phosphate 4-deoxy-4-formamido-L-arabinose transferase (EC 2.4.2.53). Genes: arnC (SAMN06273570_4387, A0A286DM21)
  UDP-4-deoxy-4-formamido-beta-L-arabinose + di-trans,octa-cis-undecaprenyl phosphate = 4-deoxy-4-formamido-alpha-L-arabinopyranosyl di-trans,octa-cis-undecaprenyl phosphate + UDP [RHEA:27722]
Step 2 of 2: 4-deoxy-4-formamido-L-arabinose-phosphoundecaprenol deformylase (EC 3.5.1.n3). Genes: arnD (SAMN06273570_4389, A0A286DM46)
  4-deoxy-4-formamido-alpha-L-arabinopyranosyl di-trans,octa-cis-undecaprenyl phosphate + H2O = 4-amino-4-deoxy-alpha-L-arabinopyranosyl di-trans,octa-cis-undecaprenyl phosphate + formate [RHEA:27734]
